(R)-mevalonate biosynthesis in Sporisorium graminicola

Class: Metabolic intermediate biosynthesis. Proteins placed by automatic annotation (unreviewed entries).

Sub-pathway: (R)-mevalonate from acetyl-CoA
Step 3 of 3: hydroxymethylglutaryl-CoA reductase (NADPH) (EC 1.1.1.34). Genes: EX895_005665 (A0A4U7KN14)
  (R)-mevalonate + 2 NADP(+) + CoA = (3S)-3-hydroxy-3-methylglutaryl-CoA + 2 NADPH + 2 H(+) [RHEA:15989]
